Adenosylcobalamin biosynthesis in Leptospira kemamanensis

Class: Cofactor biosynthesis. Proteins placed by automatic annotation (unreviewed entries).

Sub-pathway: adenosylcobalamin from cob(II)yrinate a,c-diamide
Step 2 of 7: corrinoid adenosyltransferase (EC 2.5.1.17). Genes: EHQ59_04775 (A0A4R9JTD2)
  2 cob(II)alamin + reduced [electron-transfer flavoprotein] + 2 ATP = 2 adenosylcob(III)alamin + 2 triphosphate + oxidized [electron-transfer flavoprotein] + 3 H(+) [RHEA:28671]
  2 cob(II)yrinate a,c diamide + reduced [electron-transfer flavoprotein] + 2 ATP = 2 adenosylcob(III)yrinate a,c-diamide + 2 triphosphate + oxidized [electron-transfer flavoprotein] + 3 H(+) [RHEA:11528]
Step 7 of 7: adenosylcobinamide-GDP ribazoletransferase (EC 2.7.8.26). Genes: cobS (EHQ59_10715, A0A4R9JQ64)
  alpha-ribazole 5'-phosphate + adenosylcob(III)inamide-GDP = adenosylcob(III)alamin 5'-phosphate + GMP + H(+) [RHEA:23560]
  alpha-ribazole + adenosylcob(III)inamide-GDP = adenosylcob(III)alamin + GMP + H(+) [RHEA:16049]
